Organism: Labilithrix luteola. Proteins placed by automatic annotation (unreviewed entries).

Sub-pathway: S-methyl-5-thio-alpha-D-ribose 1-phosphate from S-methyl-5'-thioadenosine (phosphorylase route)
Step 1 of 1: S-methyl-5'-thioadenosine phosphorylase (EC 2.4.2.28). Genes: mtnP (AKJ09_09056, A0A0K1Q9I4)
  S-methyl-5'-thioadenosine + phosphate = 5-(methylsulfanyl)-alpha-D-ribose 1-phosphate + adenine [RHEA:11852]

Sub-pathway: L-methionine from S-methyl-5-thio-alpha-D-ribose 1-phosphate
Step 1 of 6: S-methyl-5-thioribose-1-phosphate isomerase (EC 5.3.1.23). Genes: mtnA (AKJ09_07876, A0A0K1Q667)
  5-(methylsulfanyl)-alpha-D-ribose 1-phosphate = 5-(methylsulfanyl)-D-ribulose 1-phosphate [RHEA:19989]

Pathway: L-methionine biosynthesis via salvage pathway (amino-acid biosynthesis) in Labilithrix luteola.
